One subsystem of Gut microbiome atlas model msp_1786, a genome-scale metabolic model of unclassified Leptotrichia (metagenomic species pangenome msp_1786): 8 reactions.
The model file names no subsystems; reactions are grouped by the subsystem or pathway that their identifiers have in BiGG, VMH, KEGG or MetaCyc, so a group may be only a fragment of its pathway.

1. ATP:4-amino-2-methyl-5-phosphomethylpyrimidine phosphotransferase, EC 2.7.4.7
   ATP + 4-Amino-5-phosphomethyl-2-methylpyrimidine <=> ADP + 4-Amino-2-methyl-5-diphosphomethylpyrimidine  (cytosol)

2. 2-Methyl-4-amino-5-hydroxymethylpyrimidine-diphosphate:4-methyl-5-, EC 2.5.1.3
   H+ + 4-Methyl-5--2-phosphoethyl-thiazole + 4-Amino-2-methyl-5-diphosphomethylpyrimidine <=> PPi + Thiamine phosphate  (cytosol)

3. thiamin phosphatase, extracellular, EC 3.1.3.-, 3.1.3.2
   H2O + Thiamine phosphate => Phosphate + H+ + Thiamin  (cytosol)

4. ATP:thiamin pyrophosphotransferase, EC 2.7.6.2
   ATP + Thiamin => AMP + TPP  (cytosol)

5. Thiamin diphosphate phosphohydrolase, EC 3.6.1.15
   H2O + TPP => Phosphate + H+ + Thiamine phosphate  (cytosol)

6. ATP:thiamin pyrophosphotransferase, EC 2.7.4.15, 2.7.6.2
   ATP + TPP <=> ADP + Thiamin triphosphate  (cytosol)

7. 1-Deoxy-D-xylulose-5-phosphate pyruvate-lyase (carboxylating), EC 2.2.1.7
   Pyruvate + H+ + Glyceraldehyde3-phosphate => CO2 + 1-deoxy-D-xylulose5-phosphate  (cytosol)

8. L-cysteine:[ThiI] sulfurtransferase, EC 2.8.1.7
   L-Cysteine + C15811 <=> L-Alanine + C15812  (cytosol)

Subsystem: Thiamine metabolism